AMP biosynthesis via de novo pathway in Delftia acidovorans SPH-1

Class: Purine metabolism. Proteins placed by automatic annotation (unreviewed entries).

Sub-pathway: AMP from IMP
Step 2 of 2: adenylosuccinate lyase (EC 4.3.2.2). Genes: Daci_0852 (A9BQ88)
  (2S)-2-[5-amino-1-(5-phospho-beta-D-ribosyl)imidazole-4-carboxamido]succinate = 5-amino-1-(5-phospho-beta-D-ribosyl)imidazole-4-carboxamide + fumarate [RHEA:23920]
  N(6)-(1,2-dicarboxyethyl)-AMP = fumarate + AMP [RHEA:16853]
